Organism: Desulfuromonas acetoxidans DSM 684. Proteins placed by automatic annotation (unreviewed entries).

Sub-pathway: pyridoxine 5'-phosphate from D-erythrose 4-phosphate
Step 4 of 5: 4-hydroxythreonine-4-phosphate dehydrogenase (EC 1.1.1.262). Genes: pdxA (Dace_1538, Q1JZ91)
  4-(phosphooxy)-L-threonine + NAD(+) = 3-amino-2-oxopropyl phosphate + CO2 + NADH [RHEA:32275]
Step 5 of 5: pyridoxine 5'-phosphate synthase (EC 2.6.99.2). Genes: pdxJ (Dace_0540, Q1JY26)
  3-amino-2-oxopropyl phosphate + 1-deoxy-D-xylulose 5-phosphate = pyridoxine 5'-phosphate + phosphate + 2 H2O + H(+) [RHEA:15265]

Pathway: pyridoxine 5'-phosphate biosynthesis (cofactor biosynthesis) in Desulfuromonas acetoxidans DSM 684.
